7-cyano-7-deazaguanine biosynthesis in Arcticibacter pallidicorallinus

Class: Purine metabolism. Proteins placed by automatic annotation (unreviewed entries).

Member: 6-carboxytetrahydropterin synthase (EC 4.1.2.50). Genes: B0I27_106175 (A0A2T0U3C4), B0I27_103367 (A0A2T0U7K6)
  7,8-dihydroneopterin 3'-triphosphate + H2O = 6-carboxy-5,6,7,8-tetrahydropterin + triphosphate + acetaldehyde + 2 H(+) [RHEA:27966]
Member: 7-carboxy-7-deazaguanine synthase (EC 4.3.99.3). Genes: queE (B0I27_1068, A0A2T0U2W2)
  6-carboxy-5,6,7,8-tetrahydropterin + H(+) = 7-carboxy-7-carbaguanine + NH4(+) [RHEA:27974]
